MapMan bin: Protein modification > phosphorylation > TKL protein kinase superfamily > protein kinase (C-Lectin)
Species: Solanum lycopersicum
Database: MapMan bin assignment (PLAZA 5.0)
Identifier: 18.4.1.27
Parent bin: Protein modification > phosphorylation > TKL protein kinase superfamily

Genes assigned to this bin (1):
- LOC101266897 (C-type lectin receptor-like tyrosine-protein kinase At1g52310)
